MapMan bin: External stimuli response > salinity > gibberellin-abscisic acid signalling pathways crosstalk > transcription factor (DELLA)
Species: Allium sativum
Database: MapMan bin assignment (PLAZA 5.0)
Identifier: 26.6.2.1
Parent bin: External stimuli response > salinity > gibberellin-abscisic acid signalling pathways crosstalk

Genes assigned to this bin (4):
Asa2G00237, Asa2G00240, Asa4G02090, Asa6G07138
